A KEGG organism pathway
Organism: Mus caroli (Ryukyu mouse) (Eukaryotes > Animals > Mammals > Rodents)
The steps and any description are KEGG's general ones. This genome's genes are matched to them by orthology.

## Interactions and regulation (reference wiring, genes placed by orthology)
  Key: -> activation, -| inhibition, => induced expression, =| repressed expression, --- binding, -+- dissociation, ..> indirect effect, -/- lost interaction, ... state change.
  Irak4 --- Myd88; Irak1
  Irak1 phosphorylates Nfkbia
  Nfkbia --- Rel
  Btrc/Fbxw11 -> Nfkbia (ubiquitination)
  Duox2/Duox1 -> Hydrogen peroxide
  Map3k4 -> Map2k3 (phosphorylation)
  Map2k3 -> Mapk12 group (Mapk12, Mapk11, Mapk14, Mapk13) (phosphorylation)
  Mapk12 group -> Atf2 (phosphorylation)
  Ube2d2 group (Ube2d2, Ube2d3, Ube2d1, Ube2d4, 110286694 [UBE2D], 110293957 [UBE2D]) --- Ube2v1/Ube2v2; Birc2/110302303 [BIRC2_3]
  Ube2v1/Ube2v2 --- Ube2n/110286869 [UBE2N]
  Birc2/110302303 [BIRC2_3] --- Ube2n/110286869 [UBE2N]
  Birc2/110302303 [BIRC2_3] --- Casp8 (ubiquitination)
  Casp8 --- Fadd
  Map3k7 -> Map2k7 (phosphorylation)
  Map3k7 --- Tab2
  Map2k7 -> Mapk10/Mapk9/Mapk8 (phosphorylation)
  Ikbkb -> Nfkb1 (phosphorylation)
  Faf1 -| Nfkb1

## Genes
  Pglyrp2 (110284068): peptidoglycan recognition protein [K01446]
  Pglyrp4 (110291606): peptidoglycan recognition protein [K01446]
  Pglyrp3 (110291683): peptidoglycan recognition protein [K01446]
  Pglyrp1 (110299348): peptidoglycan recognition protein [K01446]
  Fadd (110298222): FAS-associated death domain protein [K02373]
  Nfkb1 (110291231): nuclear factor NF-kappa-B p105 subunit isoform X1 [K02580]
  Btrc (110285422): F-box/WD repeat-containing protein 1A isoform X8 [K03362]
  Fbxw11 (110304634): F-box/WD repeat-containing protein 11 isoform X5 [K03362]
  Casp8 (110291975): caspase-8 [K04398; EC 3.4.22.61]
  Tab2 (110303600): TGF-beta-activated kinase 1 and MAP3K7-binding protein 2 [K04404]
  Map3k7 (110292293): mitogen-activated protein kinase kinase kinase 7 isoform X1 [K04427; EC 2.7.11.25]
  Map3k4 (110312545): mitogen-activated protein kinase kinase kinase 4 isoform X1 [K04428; EC 2.7.11.25]
  Map2k7 (110299603): dual specificity mitogen-activated protein kinase kinase 7 isoform X1 [K04431; EC 2.7.12.2]
  Map2k3 (110304977): dual specificity mitogen-activated protein kinase kinase 3 [K04432; EC 2.7.12.2]
  Mapk10 (110294148): mitogen-activated protein kinase 10 isoform X1 [K04440; EC 2.7.11.24]
  Mapk9 (110304169): mitogen-activated protein kinase 9 isoform X1 [K04440; EC 2.7.11.24]
  Mapk8 (110308920): mitogen-activated protein kinase 8 isoform X1 [K04440; EC 2.7.11.24]
  Mapk12 (110310902): mitogen-activated protein kinase 12 [K04441; EC 2.7.11.24]
  Mapk11 (110310903): mitogen-activated protein kinase 11 isoform X2 [K04441; EC 2.7.11.24]
  Mapk14 (110312437): mitogen-activated protein kinase 14 isoform X1 [K04441; EC 2.7.11.24]
  Mapk13 (110312562): mitogen-activated protein kinase 13 [K04441; EC 2.7.11.24]
  Jun (110292423): transcription factor AP-1 [K04448]
  Atf2 (110286367): cyclic AMP-dependent transcription factor ATF-2 isoform X1 [K04450]
  Myd88 (110301084): myeloid differentiation primary response protein MyD88 [K04729]
  Irak1 (110286819): interleukin-1 receptor-associated kinase 1 isoform X1 [K04730; EC 2.7.11.1]
  Irak4 (110310638): interleukin-1 receptor-associated kinase 4 [K04733; EC 2.7.11.1]
  Nfkbia (110306864): NF-kappa-B inhibitor alpha [K04734]
  Ube2d2 (110284667): ubiquitin-conjugating enzyme E2 D2 isoform X1 [K06689; EC 2.3.2.23]
  110286694: ubiquitin-conjugating enzyme E2 D2-like [K06689; EC 2.3.2.23]
  Ube2d3 (110290680): ubiquitin-conjugating enzyme E2 D3 isoform X2 [K06689; EC 2.3.2.23]
  110293957: ubiquitin-conjugating enzyme E2 D2B [K06689; EC 2.3.2.23]
  Ube2d1 (110303528): ubiquitin-conjugating enzyme E2 D1 [K06689; EC 2.3.2.23]
  Ube2d4 (110306310): ubiquitin-conjugating enzyme E2 D4 isoform X3 [K06689; EC 2.3.2.23]
  Ikbkb (110300158): inhibitor of nuclear factor kappa-B kinase subunit beta [K07209; EC 2.7.11.10]
  Rel (110305497): proto-oncogene c-Rel [K09254]
  Ank2 (110291743): ankyrin-2 isoform X28 [K09255]
  110286869: ubiquitin-conjugating enzyme E2 N [K10580; EC 2.3.2.23]
  Ube2n (110302737): ubiquitin-conjugating enzyme E2 N [K10580; EC 2.3.2.23]
  Ube2v1 (110284288): ubiquitin-conjugating enzyme E2 variant [K10704]
  Ube2v2 (110311507): ubiquitin-conjugating enzyme E2 variant [K10704]
  Duox2 (110289528): dual oxidase 2 isoform X1 [K13411; EC 1.6.3.1, 1.11.1.-]
  Duox1 (110289597): dual oxidase 1 [K13411; EC 1.6.3.1, 1.11.1.-]
  Birc2 (110301861): baculoviral IAP repeat-containing protein 2 [K16060]
  110302303: baculoviral IAP repeat-containing protein 3 [K16060]
  Faf1 (110292812): FAS-associated factor 1 [K20703]

This pathway is Toll and Imd signaling pathway - Mus caroli (Ryukyu mouse).
KEGG pathway mcal04624
Class: Organismal Systems > Immune system
